glycolysis III (from glucose) in Chlorella ohadii
Subsystem of Chlorella Ohadii GEM (fayazsoleymani/c_ohadii_GEM), a genome-scale metabolic model of Chlorella ohadii. It holds 10 reactions and 21 genes.
The model file names no subsystems; reactions are grouped by the subsystem or pathway that their identifiers have in BiGG, VMH, KEGG or MetaCyc, so a group may be only a fragment of its pathway.

1. phosphoglycerate kinase;3-phosphoglycerate kinase (PHOSGLYPHOS-RXN), EC 2.7.2.3
   ATP + 3-phospho-D-glycerate -> 3-phospho-D-glyceroyl phosphate + ADP  (chloroplast)
   Genes: KAI7844575.1 or KAI7841103.1

2. triosephosphate isomerase;D-glyceraldehyde-3-phosphate aldose-ketose-isomerase;triose phosphate isomerase;triose-phosphate isomerase (dRXN_TRIOSEPISOMERIZATION-RXN_CHLOROPLAST)
   D-glyceraldehyde 3-phosphate -> glycerone phosphate  (chloroplast)
   Genes: KAI7844483.1 or KAI7844482.1 or KAI7837786.1

3. fructose-1,6-bisphosphate aldolase;D-fructose-1,6-bisphosphate D-glyceraldehyde-3-phosphate-lyase (glycerone-phosphate-forming);fructose bisphosphate aldolase;fructose-bisphosphate aldolase;D-fructose 1,6-bisphosphate aldolase (F16ALDOLASE-RXN_r), EC 4.1.2.13
   D-glyceraldehyde 3-phosphate + glycerone phosphate -> beta-D-fructose 1,6-bisphosphate  (chloroplast)
   Genes: KAI7838012.1 or KAI7844816.1 or KAI7840764.1 or KAI7838013.1 or KAI7840511.1

4. 6-phosphofructose kinase;6-phosphofructokinase (6PFRUCTPHOS-RXN), EC 2.7.1.11
   ATP [chloroplast] + beta-D-fructofuranose 6-phosphate [chloroplast] + 0.000141032 prot_KAI7844818.1 [0] -> beta-D-fructose 1,6-bisphosphate [chloroplast] + H+ [chloroplast] + ADP [chloroplast]
   Genes: KAI7838960.1

5. triosephosphate isomerase;D-glyceraldehyde-3-phosphate aldose-ketose-isomerase;triose phosphate isomerase;triose-phosphate isomerase_mitochondrion (dRXN_TRIOSEPISOMERIZATION-RXN_MITOCHONDRION)
   D-glyceraldehyde 3-phosphate -> glycerone phosphate  (mitochondrion)
   Genes: KAI7837786.1

6. glyceraldehyde-3-phosphate dehydrogenase;NAD-dependent glyceraldehyde-3-phosphate dehydrogenase;glyceraldehyde 3-phosphate dehydrogenase;NAD+-dependent glyceraldehyde-3-phosphate dehydrogenase (GAPOXNPHOSPHN-RXN_r), EC 1.2.1.12
   3-phospho-D-glyceroyl phosphate + NADH + H+ -> NAD+ + phosphate + D-glyceraldehyde 3-phosphate  (cytoplasm)
   Genes: KAI7835402.1 or KAI7839438.1 or KAI7837751.1 or KAI7835403.1

7. triosephosphate isomerase;D-glyceraldehyde-3-phosphate aldose-ketose-isomerase;triose phosphate isomerase;triose-phosphate isomerase_cytoplasm (dRXN_TRIOSEPISOMERIZATION-RXN_CYTOPLASM)
   D-glyceraldehyde 3-phosphate -> glycerone phosphate  (cytoplasm)
   Genes: KAI7844483.1 or KAI7844482.1

8. phosphoglycerate enolase;phosphopyruvate hydratase (2PGADEHYDRAT-RXN_r), EC 4.2.1.11
   phosphoenolpyruvate + H2O -> 2-phospho-D-glycerate  (cytoplasm)
   Genes: KAI7836164.1

9. 2,3-bisphosphoglycerate-independent phosphoglycerate mutase;2,3-bisphosphoglycerate-dependent phosphoglycerate mutase;cofactor-independent phosphoglycerate mutase (arm_3PGAREARR-RXN), EC 5.4.2.12
   2-phospho-D-glycerate [cytoplasm] -> pmet_3PGAREARR-RXN [0]
   Genes: KAI7842857.1 or KAI7837955.1 or KAI7845742.1

10. glucose-6-phosphate isomerase;phosphoglucose isomerase;phosphohexose isomerase;glucose 6-phosphate isomerase;Glucose-6-phosphate isomerase (arm_PGLUCISOM-RXN), EC 5.3.1.9
   D-glucopyranose-6-phosphate [cytoplasm] -> pmet_PGLUCISOM-RXN [0]
   Genes: KAI7835527.1 and KAI7837397.1 Closed in the default model.

Genes: KAI7844575.1, KAI7841103.1, KAI7844483.1, KAI7844482.1, KAI7837786.1, KAI7838960.1, KAI7842857.1, KAI7837955.1, KAI7845742.1, KAI7835402.1, KAI7839438.1, KAI7837751.1, KAI7835403.1, KAI7838012.1, KAI7844816.1, KAI7840764.1, KAI7838013.1, KAI7840511.1, KAI7836164.1, KAI7835527.1, KAI7837397.1